# RNA biosynthesis > RNA polymerase II-dependent transcription > transcription co-activation > MEDIATOR complex > tail module

Organism: Digitaria exilis
Source: MapMan bin assignment (PLAZA 5.0)

RNA biosynthesis > RNA polymerase II-dependent transcription > transcription co-activation > MEDIATOR complex > tail module > component MED2/MED29/MED32 (2):
Dexi3B01G0007680, Dexi3A01G0007700

RNA biosynthesis > RNA polymerase II-dependent transcription > transcription co-activation > MEDIATOR complex > tail module > component MED3/MED27 (3):
Dexi5B01G0012280 Dexi5A01G0011940 Dexi5A01G0011950

RNA biosynthesis > RNA polymerase II-dependent transcription > transcription co-activation > MEDIATOR complex > tail module > component MED5/MED24/MED33 (6):
Dexi2A01G0007240, Dexi2A01G0037030, Dexi2B01G0006680, Dexi2B01G0035840, Dexi3A01G0026600, Dexi3B01G0027450

RNA biosynthesis > RNA polymerase II-dependent transcription > transcription co-activation > MEDIATOR complex > tail module > component MED14 (4):
- Dexi6B01G0009200
- Dexi2A01G0013910
- Dexi6A01G0011110
- Dexi2B01G0012950

RNA biosynthesis > RNA polymerase II-dependent transcription > transcription co-activation > MEDIATOR complex > tail module > component MED15 (4):
- Dexi6A01G0021620
- Dexi6B01G0020620
- Dexi7B01G0001230
- Dexi7B01G0001240

RNA biosynthesis > RNA polymerase II-dependent transcription > transcription co-activation > MEDIATOR complex > tail module > component MED16 (2):
Dexi9A01G0019320, Dexi9B01G0018830

RNA biosynthesis > RNA polymerase II-dependent transcription > transcription co-activation > MEDIATOR complex > tail module > component MED23 (2):
- Dexi1A01G0026520
- Dexi1B01G0025310

Identifier: 15.3.4.4.3
Parent bin: RNA biosynthesis > RNA polymerase II-dependent transcription > transcription co-activation > MEDIATOR complex
Child terms with annotated genes: RNA biosynthesis > RNA polymerase II-dependent transcription > transcription co-activation > MEDIATOR complex > tail module > component MED2/MED29/MED32 (2); RNA biosynthesis > RNA polymerase II-dependent transcription > transcription co-activation > MEDIATOR complex > tail module > component MED3/MED27 (3); RNA biosynthesis > RNA polymerase II-dependent transcription > transcription co-activation > MEDIATOR complex > tail module > component MED5/MED24/MED33 (6); RNA biosynthesis > RNA polymerase II-dependent transcription > transcription co-activation > MEDIATOR complex > tail module > component MED14 (4); RNA biosynthesis > RNA polymerase II-dependent transcription > transcription co-activation > MEDIATOR complex > tail module > component MED15 (4); RNA biosynthesis > RNA polymerase II-dependent transcription > transcription co-activation > MEDIATOR complex > tail module > component MED16 (2); RNA biosynthesis > RNA polymerase II-dependent transcription > transcription co-activation > MEDIATOR complex > tail module > component MED23 (2)
